Organism: Spirodela polyrhiza
Source: MapMan bin assignment (MapMan store resource 545)

Genes assigned to this bin (2):
- spipo7g0017800
- spipo14g0050500

MapMan bin: Protein modification > targeting peptide maturation > endomembrane system > SPC endoplasmic signal peptidase complex > component SPCs2
Identifier: 18.11.1.1.3
Parent bin: Protein modification > targeting peptide maturation > endomembrane system > SPC endoplasmic signal peptidase complex
